Glycosylphosphatidylinositol-anchor biosynthesis in Molossus molossus

Class: Glycolipid biosynthesis. Proteins placed by automatic annotation (unreviewed entries).

Member: N-acetylglucosaminylphosphatidylinositol deacetylase (EC 3.5.1.89). Genes: HJG59_014215 (A0A7J8BJE2)
  a 6-(N-acetyl-alpha-D-glucosaminyl)-1-(1,2-diacyl-sn-glycero-3-phospho)-1D-myo-inositol + H2O = a 6-(alpha-D-glucosaminyl)-1-(1,2-diacyl-sn-glycero-3-phospho)-1D-myo-inositol + acetate [RHEA:11660]
Member: phosphatidylinositol N-acetylglucosaminyltransferase (EC 2.4.1.198). Genes: HJG59_014207 (A0A7J8J7C6)
  a 1,2-diacyl-sn-glycero-3-phospho-(1D-myo-inositol) + UDP-N-acetyl-alpha-D-glucosamine = a 6-(N-acetyl-alpha-D-glucosaminyl)-1-(1,2-diacyl-sn-glycero-3-phospho)-1D-myo-inositol + UDP + H(+) [RHEA:14789]
Other members. Genes: HJG59_014215 (A0A7J8BK78), HJG59_014216 (A0A7J8CSW5), HJG59_014210 (A0A7J8CSW9), HJG59_014222 (A0A7J8D0R2), HJG59_014226 (A0A7J8D183), HJG59_014211 (A0A7J8E3Q8), HJG59_014218 (A0A7J8EFA3), HJG59_014225 (A0A7J8FAK2), HJG59_014214 (A0A7J8FAL6), HJG59_014217 (A0A7J8HID3), HJG59_014224 (A0A7J8HJ10), HJG59_014219 (A0A7J8I124), HJG59_014227 (A0A7J8I1A0), HJG59_014213 (A0A7J8JYC8), HJG59_014212 (A0A7J8JZG8)
